MapMan bin: Cell cycle organisation > mitosis and meiosis > metaphase to anaphase transition > Anaphase-Promoting Complex/Cyclosome (APC/C)-dependent ubiquitination > APC/C E3 ubiquitin protein ligase complex > platform subcomplex > component APC5
Species: Setaria italica
Database: MapMan bin assignment (PLAZA 5.0)
Identifier: 13.3.3.1.1.1.3
Parent bin: Cell cycle organisation > mitosis and meiosis > metaphase to anaphase transition > Anaphase-Promoting Complex/Cyclosome (APC/C)-dependent ubiquitination > APC/C E3 ubiquitin protein ligase complex > platform subcomplex

Genes assigned to this bin (1):
- Seita.3G397900
